2754726.3 (emmamglass/ProbioticsAndWomensHealth): Xylene degradation
Organism: Corynebacterium haematomassiliense
4 reactions and 1 gene.
The model file names no subsystems; reactions are grouped by the subsystem or pathway that their identifiers have in BiGG, VMH, KEGG or MetaCyc, so a group may be only a fragment of its pathway.
The model names genes by KEGG entries, such as rot:FIV09_19525. These are probably homologs, not this organism's own genes.

1. rxn03603, EC 1.14.12.-
   Toluate + NADPH + O2 + H+ => 4-Methylcyclohexa-3,5-diene-1,2-cis-diol-1-carboxylic acid + NADP  (cytosol)
   Genes: rot:FIV09_19525

2. rxn03728, EC 1.14.12.-
   o-Toluate + NADH + O2 + H+ => 1,2-Dihydroxy-6-methylcyclohexa-3,5-dienecarboxylate + NAD  (cytosol)
   Genes: rot:FIV09_19525

3. benzoate 1,2-dioxygenase, EC 1.14.12.-
   NADH + O2 + H+ + Toluate => 4-Methylcyclohexa-3,5-diene-1,2-cis-diol-1-carboxylic acid + NAD  (cytosol)
   Genes: rot:FIV09_19525

4. benzoate 1,2-dioxygenase, EC 1.14.12.-
   m-toluate + NADH + O2 + H+ => 1,2-Dihydroxy-3-methylcyclohexa-3,5-dienecarboxylate + NAD  (cytosol)
   Genes: rot:FIV09_19525